Organism: Oryza alta
Source: MapMan bin assignment (PLAZA 5.0)

Genes assigned to this bin (3):
- GWHGAZTO072843
- GWHGAZTO037245
- GWHGAZTO086086

MapMan bin: Protein homeostasis > ubiquitin-proteasome system > ubiquitin-fold protein deconjugation > ubiquitin deconjugation > UBP deubiquitinase activities > deubiquitinase (UBP23)
Identifier: 19.2.3.1.1.8
Parent bin: Protein homeostasis > ubiquitin-proteasome system > ubiquitin-fold protein deconjugation > ubiquitin deconjugation > UBP deubiquitinase activities
